MapMan bin: Photosynthesis > calvin cycle > ribulose-1,5-bisphosphat carboxylase/oxygenase (RuBisCo) activity > RuBisCo assembly > assembly factor (RAF1)
Species: Durio zibethinus
Database: MapMan bin assignment (PLAZA 5.0)
Identifier: 1.2.1.2.5
Parent bin: Photosynthesis > calvin cycle > ribulose-1,5-bisphosphat carboxylase/oxygenase (RuBisCo) activity > RuBisCo assembly

Genes assigned to this bin (1):
- Duzib128G1627
